Cyanate degradation

Organism: Vigna radiata
Source: Plant Reactome R-VRA-1119586; GO: cyanate catabolic process (GO:0009440)

Inferred computationally, by protein orthology, from the curated rice pathway; names of forms and residue numbers follow that pathway's proteins.

Parent pathway: Inorganic nutrients metabolism

Steps in order:

1. Cyanate lyase
Inputs: HCO3- + cyanate + H+
Outputs: CO2 + carbamate
Compartment: cytosol
Catalyst: Vradi08g00470, cyanate hydratase activity (EC 4.2.1.104)
Where:
  HCO3- = hydrogencarbonate
Leads to: step 2

2. carbonic anhydrase
Inputs: CO2 + H2O
Outputs: HCO3-
Compartment: cytosol
Catalyst: carbonate dehydratase, carbonate dehydratase activity (EC 4.2.1.1)
Where:
  carbonate dehydratase = any of LOC106771245, Homologues of bifunctional monodehydroascorbate reductase and carbonic anhydrasenectarin-3 precursor (LOC_OS08G32750), Homologues of carbonic anhydrase (LOC_OS01G45274), Homologues of carbonic anhydrase (LOC_OS09G28910)
  Homologues of bifunctional monodehydroascorbate reductase and carbonic anhydrasenectarin-3 precursor (LOC_OS08G32750) = any of LOC106756922, LOC106771665
  Homologues of carbonic anhydrase (LOC_OS01G45274) = any of LOC106761538, LOC106779026, LOC106779923
  Homologues of carbonic anhydrase (LOC_OS09G28910) = any of LOC106774433, LOC106778389

Genes (9): LOC106756922, LOC106761538, LOC106771245, LOC106771665, LOC106774433, LOC106778389, LOC106779026, LOC106779923, Vradi08g00470